Organism: Streptomyces argyrophylli. Proteins placed by automatic annotation (unreviewed entries).

Sub-pathway: IMP from hypoxanthine
Step 1 of 1: hypoxanthine phosphoribosyltransferase (EC 2.4.2.8). Genes: hpt (HKX69_15375, A0A6M4PJG7)
  IMP + diphosphate = hypoxanthine + 5-phospho-alpha-D-ribose 1-diphosphate [RHEA:17973]
  GMP + diphosphate = guanine + 5-phospho-alpha-D-ribose 1-diphosphate [RHEA:25424]

Pathway: IMP biosynthesis via salvage pathway (purine metabolism) in Streptomyces argyrophylli.
